One subsystem of EMBL GEMs Segniliparus rotundus DSM 44985, a genome-scale metabolic model of Segniliparus rotundus DSM 44985: 14 reactions and 18 genes.
The model file names no subsystems; reactions are grouped by the subsystem or pathway that their identifiers have in BiGG, VMH, KEGG or MetaCyc, so a group may be only a fragment of its pathway.

- Coenzyme A + S Succinyldihydrolipoamide → Succinyl-CoA + Dihydrolipoamide in the cytosol. Oxoglutarate dehydrogenase (dihydrolipoamide S-succinyltransferase) (EC 2.3.1.61), encoded by WP_013139004.1.
- ATP + Coenzyme A + Succinate ⇌ ADP + Phosphate + Succinyl-CoA in the cytosol. Succinyl-CoA synthetase (ADP-forming) (EC 6.2.1.5), encoded by WP_013138413.1 and WP_013138414.1.
- 2-Demethylmenaquinol 8 + Fumarate → 2-Demethylmenaquinone 8 + Succinate in the cytosol. Fumarate reductase (EC 1.3.99.1), encoded by WP_013139056.1 and WP_013139057.1 and WP_013139058.1 and WP_049773431.1.
- Fumarate + H2O ⇌ L-Malate in the cytosol. Fumarase (EC 4.2.1.2), encoded by WP_013139473.1.
- L-Malate + Nicotinamide adenine dinucleotide ⇌ H+ + Nicotinamide adenine dinucleotide - reduced + Oxaloacetate in the cytosol. Malate dehydrogenase (EC 1.1.1.37), encoded by WP_013137474.1.
- Acetyl-CoA + H2O + Oxaloacetate → Citrate + Coenzyme A + H+ in the cytosol. Citrate synthase (EC 2.3.3.3), encoded by WP_013137130.1 or WP_013139764.1.
- Citrate ⇌ Isocitrate in the cytosol. Aconitase (EC 4.2.1.3), encoded by WP_013138389.1.
- Isocitrate + Nicotinamide adenine dinucleotide phosphate ⇌ 2-Oxoglutarate + CO2 + Nicotinamide adenine dinucleotide phosphate - reduced in the cytosol. Isocitrate dehydrogenase (NADP) (EC 1.1.1.42), encoded by WP_013138233.1 or WP_013138799.1 or WP_041407611.1.
- 2-Oxoglutarate + H+ → CO2 + Succinic semialdehyde in the cytosol. 2 oxoglutarate decarboxylase (EC 4.1.1.71), encoded by WP_013137652.1.
- Citrate → Acetate + Oxaloacetate in the cytosol. Citrate lyase (EC 4.1.3.6), encoded by WP_013138026.1.
- L-Malate + Ubiquinone-8 → Oxaloacetate + Ubiquinol-8 in the cytosol. Malate dehydrogenase (ubiquinone 8 as acceptor), encoded by WP_013138777.1.
- L-Malate + Menaquinone 8 → Menaquinol 8 + Oxaloacetate in the cytosol. Malate dehydrogenase (menaquinone 8 as acceptor), encoded by WP_013138777.1.
- Fumarate + Menaquinol 8 → Menaquinone 8 + Succinate in the cytosol. Fumarate reductase, encoded by WP_013139056.1 and WP_013139057.1 and WP_013139058.1 and WP_049773431.1.
- Flavin adenine dinucleotide reduced + Fumarate → Flavin adenine dinucleotide oxidized + Succinate in the cytosol. Succinate dehydrogenase (EC 1.3.5.1), encoded by WP_013139056.1 and WP_013139057.1 and WP_013139058.1 and WP_049773431.1.

Subsystem: Citric Acid Cycle